Pyridoxal 5'-phosphate salvage in Trichinella pseudospiralis

Class: Cofactor metabolism. Proteins placed by automatic annotation (unreviewed entries).

Sub-pathway: pyridoxal 5'-phosphate from pyridoxal
Step 1 of 1: pyridoxal kinase (EC 2.7.1.35). Genes: Pdxk (T4D_2147, A0A0V1FFD5), Pdxk (T4B_12723, A0A0V1IFQ9)
  pyridoxal + ATP = pyridoxal 5'-phosphate + ADP + H(+) [RHEA:10224]
  pyridoxine + ATP = pyridoxine 5'-phosphate + ADP + H(+) [RHEA:25108]
  pyridoxamine + ATP = pyridoxamine 5'-phosphate + ADP + H(+) [RHEA:25104]

Sub-pathway: pyridoxal 5'-phosphate from pyridoxine 5'-phosphate
Step 1 of 1: pyridoxal 5'-phosphate synthase (EC 1.4.3.5). Genes: G6pc2 (T4D_7101, A0A0V1FM08)
  pyridoxine 5'-phosphate + O2 = pyridoxal 5'-phosphate + H2O2 [RHEA:15149]
  pyridoxamine 5'-phosphate + O2 + H2O = pyridoxal 5'-phosphate + H2O2 + NH4(+) [RHEA:15817]

Not placed at a step:
Other members. Genes: pdxH (T4D_3115, A0A0V1G5D7), PNPO (T4B_14914, A0A0V1IYK1), pdxH (T4A_10998, A0A0V1J860)
